Lipoprotein biosynthesis (diacylglyceryl transfer) in Mycobacterium kumamotonense

Class: Protein modification. Proteins placed by automatic annotation (unreviewed entries).

Member: phosphatidylglycerol--prolipoprotein diacylglyceryl transferase (EC 2.5.1.145). Genes: lgt (ACT18_14595, A0A1B8SE67)
  L-cysteinyl-[prolipoprotein] + a 1,2-diacyl-sn-glycero-3-phospho-(1'-sn-glycerol) = an S-1,2-diacyl-sn-glyceryl-L-cysteinyl-[prolipoprotein] + sn-glycerol 1-phosphate + H(+) [RHEA:56712]
